NAD(+) biosynthesis in Mesonia hippocampi

Class: Cofactor biosynthesis. Proteins placed by automatic annotation (unreviewed entries).

Sub-pathway: nicotinate D-ribonucleotide from nicotinate
Step 1 of 1: nicotinate phosphoribosyltransferase (EC 6.3.4.21). Genes: pncB (GGR32_000212, A0A840ELS4)
  5-phospho-alpha-D-ribose 1-diphosphate + nicotinate + ATP + H2O = nicotinate beta-D-ribonucleotide + ADP + phosphate + diphosphate [RHEA:36163]

Sub-pathway: quinolinate from L-kynurenine
Step 1 of 3: kynurenine 3-monooxygenase (EC 1.14.13.9). Genes: kmo (GGR32_001273, A0A840EI31)
  L-kynurenine + NADPH + O2 + H(+) = 3-hydroxy-L-kynurenine + NADP(+) + H2O [RHEA:20545]
Step 2 of 3: kynureninase (EC 3.7.1.3). Genes: kynU (GGR32_001272, A0A840EPJ0)
  3-hydroxy-L-kynurenine + H2O = 3-hydroxyanthranilate + L-alanine + H(+) [RHEA:25143]
  L-kynurenine + H2O = anthranilate + L-alanine + H(+) [RHEA:16813]
Step 3 of 3: 3-hydroxyanthranilate 3,4-dioxygenase (EC 1.13.11.6). Genes: nbaC (GGR32_000594, A0A840EMX0)
  3-hydroxyanthranilate + O2 = (2Z,4Z)-2-amino-3-carboxymuconate 6-semialdehyde [RHEA:17953]

Sub-pathway: nicotinate D-ribonucleotide from quinolinate
Step 1 of 1: nicotinate-nucleotide diphosphorylase (carboxylating) (EC 2.4.2.19). Genes: GGR32_001531 (A0A840EQ89)
  nicotinate beta-D-ribonucleotide + CO2 + diphosphate = quinolinate + 5-phospho-alpha-D-ribose 1-diphosphate + 2 H(+) [RHEA:12733]

Sub-pathway: deamido-NAD(+) from nicotinate D-ribonucleotide
Step 1 of 1: nicotinate-nucleotide adenylyltransferase (EC 2.7.7.18). Genes: nadD (GGR32_000676, A0A840EGL6)
  nicotinate beta-D-ribonucleotide + ATP + H(+) = deamido-NAD(+) + diphosphate [RHEA:22860]

Sub-pathway: NAD(+) from deamido-NAD(+) (ammonia route)
Step 1 of 1: NAD(+) synthase (EC 6.3.1.5). Genes: GGR32_000938 (A0A840EKI2)
  deamido-NAD(+) + NH4(+) + ATP = AMP + diphosphate + NAD(+) + H(+) [RHEA:21188]
